A KEGG organism pathway
Organism: Pseudoalteromonas piratica (Prokaryotes > Bacteria > other Gammaproteobacteria > Pseudoalteromonas)
The steps and any description are KEGG's general ones. This genome's genes are matched to them by orthology.

[Reactions]
* 3-[(3aS,4S,5R,7aS)-5-Hydroxy-7a-methyl-1-oxooctahydro-1H-inden-4-yl]-3-oxopropanoyl-CoA => Acetyl-CoA + (3aS,4S,5R,7aS)-5-Hydroxy-7a-methyl-1-oxooctahydro-1H-indene-4-carboxyl-CoA. 3-[(3aS,4S,5R,7aS)-5-Hydroxy-7a-methyl-1-oxooctahydro-1H-inden-4-yl]-3-oxopropanoyl-CoA + CoA <=> (3aS,4S,5R,7aS)-5-Hydroxy-7a-methyl-1-oxooctahydro-1H-indene-4-carboxyl-CoA + Acetyl-CoA (R13479, EC 2.3.1.16). Catalysed by acetyl-CoA acyltransferase: fadA (OM33_03275), OM33_07310.
* 9-Carboxy-6-methyl-3,7-dioxononanoyl-CoA => Acetyl-CoA + 7-Carboxy-4-methyl-5-oxoheptanoyl-CoA. 9-Carboxy-6-methyl-3,7-dioxononanoyl-CoA + CoA <=> 7-Carboxy-4-methyl-5-oxoheptanoyl-CoA + Acetyl-CoA (R13483, EC 2.3.1.16). Catalysed by acetyl-CoA acyltransferase: fadA, OM33_07310.
* 3,24-Dioxocholest-4-en-26-oyl-CoA => Propanoyl-CoA + 3-Oxochol-4-en-24-oyl-CoA. 3,24-Dioxocholest-4-en-26-oyl-CoA + CoA <=> 3-Oxochol-4-en-24-oyl-CoA + Propanoyl-CoA (R13467, EC 2.3.1.16). Catalysed by acetyl-CoA acyltransferase: fadA, OM33_07310.
* 3,22-Dioxochol-4-en-24-oyl-CoA => Acetyl-CoA + 3-Oxopregnene-20-carboxyl-CoA. 3,22-Dioxochol-4-en-24-oyl-CoA + CoA <=> 3-Oxopregnene-20-carboxyl-CoA + Acetyl-CoA (R13471, EC 2.3.1.16). Catalysed by acetyl-CoA acyltransferase: fadA, OM33_07310.

The pathway described above: Steroid degradation - Pseudoalteromonas piratica
KEGG pathway pseo00984
Class: Metabolism > Xenobiotics biodegradation and metabolism
